Protein translocation > nucleus > nucleocytoplasmic transport > cargo receptor activities > transport karyopherin (TNPO3)
Carpinus fangiana, MapMan bin assignment (PLAZA 5.0)

Identifier: 23.5.1.2.15
Parent bin: Protein translocation > nucleus > nucleocytoplasmic transport > cargo receptor activities

Genes assigned to this bin (1):
- Cfa019038
